Pyruvate metabolism in Citreicella marina DSM 26424
Subsystem of EMBL GEMs Citreicella marina DSM 26424, a genome-scale metabolic model of Citreicella marina DSM 26424. It holds 6 reactions and 9 genes.
The model file names no subsystems; reactions are grouped by the subsystem or pathway that their identifiers have in BiGG, VMH, KEGG or MetaCyc, so a group may be only a fragment of its pathway.

1. Acetyl-CoA synthetase, EC 6.2.1.1
   Acetate + ATP + CoA => Acetyl-CoA + AMP + Diphosphate  (cytosol)
   Genes: WP_089851037.1

2. D-Lactaldehyde NAD+ oxidoreductase (glutathione-formylating)
   Reduced glutathione + D-Lactaldehyde + NAD+ <=> H+ + (R)-S-Lactoylglutathione + NADH  (cytosol)
   Genes: VK682_RS16550

3. Oxaloacetate decarboxylase, EC 4.1.1.3
   H+ + Oxaloacetate => CO2 + Pyruvate  (cytosol)
   Genes: eda

4. Pyruvate decarboxylase, EC 4.1.1.1
   H+ + Pyruvate => Acetaldehyde + CO2  (cytosol)
   Genes: WP_089851871.1

5. Alcohol dehydrogenase  reverse rxn  acetaldehyde   ethanol, EC 1.1.1.71
   Acetaldehyde + H+ + NADH => Ethanol + NAD+  (cytosol)
   Genes: ccrA or WP_089849589.1 or WP_089851742.1

6. Alcohol dehydrogenase (ethanol), EC 1.1.1.71
   Ethanol + NAD+ <=> Acetaldehyde + H+ + NADH  (cytosol)
   Genes: WP_089844542.1 or ccrA or WP_089849589.1 or WP_089849632.1 or WP_089851742.1

Genes: WP_089851037.1, ccrA, WP_089849589.1, WP_089851742.1, WP_089844542.1, WP_089849632.1, VK682_RS16550, eda, WP_089851871.1